A KEGG organism pathway
Organism: Paracoccus pantotrophus (Prokaryotes > Bacteria > Alphaproteobacteria > Paracoccus)
Genes are placed on KEGG's reference pathway by orthology. The organism may not use every step.

Reaction sequence 1
(1) D-Glucose 1-phosphate => dTDP-glucose. dTTP + D-Glucose 1-phosphate <=> Diphosphate + dTDP-glucose (R02328, EC 2.7.7.24). Catalysed by glucose-1-phosphate thymidylyltransferase: rfbA (ESD82_17575).
(2) dTDP-glucose => dTDP-4-oxo-6-deoxy-D-glucose. dTDP-glucose <=> dTDP-4-oxo-6-deoxy-D-glucose + H2O (R06513, EC 4.2.1.46). Catalysed by dTDP-glucose 4,6-dehydratase: rfbB (ESD82_17585).
(3) dTDP-4-oxo-6-deoxy-D-glucose <=> dTDP-4-dehydro-beta-L-rhamnose (R06514, EC 5.1.3.13). Catalysed by dTDP-4-dehydrorhamnose 3,5-epimerase: rfbC (ESD82_17590).
(4) dTDP-4-dehydro-beta-L-rhamnose => dTDP-L-rhamnose. dTDP-L-rhamnose + NADP+ <=> dTDP-4-dehydro-beta-L-rhamnose + NADPH + H+ (R02777, EC 1.1.1.133). Catalysed by dTDP-4-dehydrorhamnose reductase: rfbD (ESD82_17580).

Reaction sequence 2
(1) GDP-mannose => GDP-4-dehydro-6-deoxy-D-mannose. GDP-mannose <=> GDP-4-dehydro-6-deoxy-D-mannose + H2O (R00888, EC 4.2.1.47). Catalysed by GDPmannose 4,6-dehydratase: gmd (ESD82_04580).
(2) GDP-4-dehydro-6-deoxy-D-mannose => GDP-4-dehydro-3,6-dideoxy-alpha-D-mannose. GDP-4-dehydro-6-deoxy-D-mannose + L-Glutamate <=> GDP-4-dehydro-3,6-dideoxy-alpha-D-mannose + 2-Oxoglutarate + Ammonia (R11409, EC 4.2.1.168). Catalysed by GDP-4-dehydro-6-deoxy-alpha-D-mannose 3-dehydratase: ESD82_04570.
(3) GDP-4-dehydro-3,6-dideoxy-alpha-D-mannose => GDP-beta-L-colitose. GDP-beta-L-colitose + NAD+ <=> GDP-4-dehydro-3,6-dideoxy-alpha-D-mannose + NADH + H+ (R10420, EC 1.1.1.356). Catalysed by GDP-L-colitose synthase: ESD82_04575. Alternatively: GDP-beta-L-colitose + NADP+ <=> GDP-4-dehydro-3,6-dideoxy-alpha-D-mannose + NADPH + H+ (R10421, EC 1.1.1.356). Catalysed by GDP-L-colitose synthase: ESD82_04575.

Reaction sequence 3 (genes listed for only part of it)
(1) D-Ribulose 5-phosphate <=> D-Arabinose 5-phosphate. D-Arabinose 5-phosphate <=> D-Ribulose 5-phosphate (R01530, EC 5.3.1.13). Catalysed by arabinose-5-phosphate isomerase: ESD82_11130.
(2) D-Arabinose 5-phosphate => 3-Deoxy-D-manno-octulosonate 8-phosphate. 3-Deoxy-D-manno-octulosonate 8-phosphate + Orthophosphate <=> Phosphoenolpyruvate + D-Arabinose 5-phosphate + H2O (R03254, EC 2.5.1.55). Catalysed by 2-dehydro-3-deoxyphosphooctonate aldolase (KDO 8-P synthase): kdsA (ESD82_04255).
(3) 3-Deoxy-D-manno-octulosonate 8-phosphate => 3-Deoxy-D-manno-octulosonate. Reaction R03350. No gene is listed for this step.
(4) 3-Deoxy-D-manno-octulosonate => CMP-3-deoxy-D-manno-octulosonate. CTP + 3-Deoxy-D-manno-octulosonate <=> Diphosphate + CMP-3-deoxy-D-manno-octulosonate (R03351, EC 2.7.7.38). Catalysed by 3-deoxy-manno-octulosonate cytidylyltransferase (CMP-KDO synthetase): ESD82_18745.

Further reactions
D-Mannose 1-phosphate <=> GDP-mannose. GTP + D-Mannose 1-phosphate <=> Diphosphate + GDP-mannose (R00885, EC 2.7.7.13). Catalysed by mannose-1-phosphate guanylyltransferase / mannose-6-phosphate isomerase: ESD82_04725.
D-Glucose 1-phosphate <=> UDP-glucose. UTP + D-Glucose 1-phosphate <=> Diphosphate + UDP-glucose (R00289, EC 2.7.7.9). Catalysed by UTP--glucose-1-phosphate uridylyltransferase: ESD82_18735.
N-Acetyl-alpha-D-glucosamine 1-phosphate => UDP-N-acetyl-alpha-D-glucosamine. UTP + N-Acetyl-alpha-D-glucosamine 1-phosphate <=> Diphosphate + UDP-N-acetyl-alpha-D-glucosamine (R00416, EC 2.7.7.23). Catalysed by bifunctional UDP-N-acetylglucosamine pyrophosphorylase / glucosamine-1-phosphate N-acetyltransferase: glmU (ESD82_12520).

The pathway described above: O-Antigen nucleotide sugar biosynthesis - Paracoccus pantotrophus
KEGG pathway ppan00541
Class: Metabolism > Glycan biosynthesis and metabolism

Modules complete in this genome
dTDP-L-Rha biosynthesis, Glc-1P => dTDP-L-Rha (M00793)
GDP-L-Col biosynthesis, GDP-Man => GDP-L-Col (M01017)
